Glyoxylate cycle in Dietzia natronolimnaea

Class: Carbohydrate metabolism. Proteins placed by automatic annotation (unreviewed entries).

Sub-pathway: (S)-malate from isocitrate
Step 2 of 2: malate synthase (EC 2.3.3.9). Genes: glcB (CEY15_00595, A0A2A2WVH9)
  glyoxylate + acetyl-CoA + H2O = (S)-malate + CoA + H(+) [RHEA:18181]
